Organism: Weissella oryzae SG25. Proteins placed by automatic annotation (unreviewed entries).

Sub-pathway: carbamoyl phosphate from L-arginine
Step 1 of 2: arginine deiminase (EC 3.5.3.6). Genes: arcA (WOSG25_100910, A0A069D287)
  L-arginine + H2O = L-citrulline + NH4(+) [RHEA:19597]

Pathway: L-arginine degradation via ADI pathway (amino-acid degradation) in Weissella oryzae SG25.
